D-glucarate degradation in Pseudomonas floridensis

Class: Carbohydrate acid metabolism. Proteins placed by automatic annotation (unreviewed entries).

Sub-pathway: 2,5-dioxopentanoate from D-glucarate
Step 1 of 2: glucarate dehydratase (EC 4.2.1.40). Genes: BZK31_04690 (A0A1X0NAD5)
  D-glucarate = 5-dehydro-4-deoxy-D-glucarate + H2O [RHEA:14573]
Step 2 of 2: 5-dehydro-4-deoxyglucarate dehydratase (EC 4.2.1.41). Genes: BZK31_03980 (A0A1X0NB21)
  5-dehydro-4-deoxy-D-glucarate + H(+) = 2,5-dioxopentanoate + CO2 + H2O [RHEA:24608]
